Organism: Acinetobacter vivianii. Proteins placed by automatic annotation (unreviewed entries).

Sub-pathway: menaquinol from 1,4-dihydroxy-2-naphthoate
Step 2 of 2: demethylmenaquinone methyltransferase (EC 2.1.1.163); 2-methoxy-6-polyprenyl-1,4-benzoquinol methylase (EC 2.1.1.201). Genes: ubiE (F892_00347, N9QBD5)
  a 2-demethylmenaquinol + S-adenosyl-L-methionine = a menaquinol + S-adenosyl-L-homocysteine + H(+) [RHEA:42640]
  a 2-methoxy-6-(all-trans-polyprenyl)benzene-1,4-diol + S-adenosyl-L-methionine = a 5-methoxy-2-methyl-3-(all-trans-polyprenyl)benzene-1,4-diol + S-adenosyl-L-homocysteine + H(+) [RHEA:28286]

Pathway: menaquinone biosynthesis (quinol/quinone metabolism) in Acinetobacter vivianii.
